Organism: Pseudomonas meliae. Proteins placed by automatic annotation (unreviewed entries).

Sub-pathway: 3-deoxy-D-manno-octulosonate from D-ribulose 5-phosphate
Step 2 of 3: 3-deoxy-8-phosphooctulonate synthase (EC 2.5.1.55). Genes: kdsA (ALO64_01029, A0A0N8S3Y4)
  D-arabinose 5-phosphate + phosphoenolpyruvate + H2O = 3-deoxy-alpha-D-manno-2-octulosonate-8-phosphate + phosphate [RHEA:14053]

Pathway: 3-deoxy-D-manno-octulosonate biosynthesis (carbohydrate biosynthesis) in Pseudomonas meliae.
